1,4-dihydroxy-2-naphthoate biosynthesis in Deinococcus cellulosilyticus NBRC 106333 = KACC 11606

Class: Quinol/quinone metabolism. Proteins placed by automatic annotation (unreviewed entries).

Other members. Genes: menC (DC3_50310, A0A511NA42)
